Peptidoglycan recycling in Pseudoroseicyclus tamaricis

Class: Cell wall biogenesis. Proteins placed by automatic annotation (unreviewed entries).

Member: anhydro-N-acetylmuramic acid kinase (EC 2.7.1.170). Genes: anmK (GZA08_12165, A0A6B2JYM9)
  1,6-anhydro-N-acetyl-beta-muramate + ATP + H2O = N-acetyl-D-muramate 6-phosphate + ADP + H(+) [RHEA:24952]
